UMP biosynthesis via de novo pathway in Pelodictyon phaeoclathratiforme BU-1

Class: Pyrimidine metabolism. Proteins placed by automatic annotation (unreviewed entries).

Sub-pathway: (S)-dihydroorotate from bicarbonate
Step 1 of 3: carbamoyl-phosphate synthase (glutamine-hydrolyzing) (EC 6.3.5.5); glutaminase (EC 3.5.1.2). Genes: carA (Ppha_0218, B4SBN0)
  hydrogencarbonate + L-glutamine + 2 ATP + H2O = carbamoyl phosphate + L-glutamate + 2 ADP + phosphate + 2 H(+) [RHEA:18633]
  L-glutamine + H2O = L-glutamate + NH4(+) [RHEA:15889]
Step 1 of 3: carbamoyl-phosphate synthase (glutamine-hydrolyzing) (EC 6.3.5.5); carbamoyl-phosphate synthase (ammonia) (EC 6.3.4.16). Genes: Ppha_0725 (B4SE29)
  hydrogencarbonate + L-glutamine + 2 ATP + H2O = carbamoyl phosphate + L-glutamate + 2 ADP + phosphate + 2 H(+) [RHEA:18633]
  hydrogencarbonate + NH4(+) + 2 ATP = carbamoyl phosphate + 2 ADP + phosphate + 2 H(+) [RHEA:18029]
Step 3 of 3: dihydroorotase (EC 3.5.2.3). Genes: pyrC (Ppha_1356, B4S9S4)
  (S)-dihydroorotate + H2O = N-carbamoyl-L-aspartate + H(+) [RHEA:24296]

Sub-pathway: UMP from orotate
Step 1 of 2: orotate phosphoribosyltransferase (EC 2.4.2.10). Genes: pyrE (Ppha_2806, B4SGW7)
  orotidine 5'-phosphate + diphosphate = orotate + 5-phospho-alpha-D-ribose 1-diphosphate [RHEA:10380]
Step 2 of 2: orotidine-5'-phosphate decarboxylase (EC 4.1.1.23). Genes: Ppha_0082 (B4SAR9)
  orotidine 5'-phosphate + H(+) = UMP + CO2 [RHEA:11596]

Not placed at a step:
Member. Genes: pyrD (Ppha_0721, B4SE25)
  (S)-dihydroorotate + A = orotate + AH2 [RHEA:18073]
